L-phenylalanine degradation in Parastrongyloides trichosuri

Class: Amino-acid degradation. Proteins placed by automatic annotation (unreviewed entries).

Sub-pathway: acetoacetate and fumarate from L-phenylalanine
Step 1 of 6: phenylalanine 4-monooxygenase (EC 1.14.16.1). Genes: A0A0N4ZC70
  (6R)-L-erythro-5,6,7,8-tetrahydrobiopterin + L-phenylalanine + O2 = (4aS,6R)-4a-hydroxy-L-erythro-5,6,7,8-tetrahydrobiopterin + L-tyrosine [RHEA:20273]
Step 2 of 6: tyrosine transaminase (EC 2.6.1.5); aromatic-amino-acid transaminase (EC 2.6.1.57). Genes: A0A0N4ZB32
  L-tyrosine + 2-oxoglutarate = 3-(4-hydroxyphenyl)pyruvate + L-glutamate [RHEA:15093]
Step 4 of 6: homogentisate 1,2-dioxygenase (EC 1.13.11.5). Genes: A0A0N4ZUJ9
  homogentisate + O2 = 4-maleylacetoacetate + H(+) [RHEA:15449]
Step 5 of 6: maleylacetoacetate isomerase (EC 5.2.1.2). Genes: A0A0N4Z3L8
  4-maleylacetoacetate = 4-fumarylacetoacetate [RHEA:14817]
Step 6 of 6: fumarylacetoacetase (EC 3.7.1.2). Genes: A0A0N4ZNN7
  4-fumarylacetoacetate + H2O = acetoacetate + fumarate + H(+) [RHEA:10244]
